Organism: Ectothiorhodospira haloalkaliphila. Proteins placed by automatic annotation (unreviewed entries).

Sub-pathway: L-methionine from S-methyl-5-thio-alpha-D-ribose 1-phosphate
Step 1 of 6: S-methyl-5-thioribose-1-phosphate isomerase (EC 5.3.1.23). Genes: mtnA (M911_08290, W8KJ36)
  5-(methylsulfanyl)-alpha-D-ribose 1-phosphate = 5-(methylsulfanyl)-D-ribulose 1-phosphate [RHEA:19989]
  5-deoxy-alpha-D-ribose 1-phosphate = 5-deoxy-D-ribulose 1-phosphate [RHEA:61296]
Step 2 of 6: methylthioribulose 1-phosphate dehydratase (EC 4.2.1.109). Genes: mtnB (M911_13165, W8KSE6)
  5-(methylsulfanyl)-D-ribulose 1-phosphate = 5-methylsulfanyl-2,3-dioxopentyl phosphate + H2O [RHEA:15549]
Step 3 of 6: acireductone synthase (EC 3.1.3.77). Genes: mtnC (M911_13170, W8KL99)
  5-methylsulfanyl-2,3-dioxopentyl phosphate + H2O = 1,2-dihydroxy-5-(methylsulfanyl)pent-1-en-3-one + phosphate [RHEA:21700]

Pathway: L-methionine biosynthesis via salvage pathway (amino-acid biosynthesis) in Ectothiorhodospira haloalkaliphila.
